NAD(+) biosynthesis in Alkaliphilus oremlandii OhILAs

Class: Cofactor biosynthesis. Proteins placed by automatic annotation (unreviewed entries).

Sub-pathway: nicotinate D-ribonucleotide from nicotinate
Step 1 of 1: nicotinate phosphoribosyltransferase (EC 6.3.4.21). Genes: Clos_2666 (A8MK65)
  5-phospho-alpha-D-ribose 1-diphosphate + nicotinate + ATP + H2O = nicotinate beta-D-ribonucleotide + ADP + phosphate + diphosphate [RHEA:36163]

Sub-pathway: deamido-NAD(+) from nicotinate D-ribonucleotide
Step 1 of 1: nicotinate-nucleotide adenylyltransferase (EC 2.7.7.18). Genes: nadD (Clos_1748, A8MHK6)
  nicotinate beta-D-ribonucleotide + ATP + H(+) = deamido-NAD(+) + diphosphate [RHEA:22860]

Sub-pathway: quinolinate from L-kynurenine
Step 2 of 3: kynureninase (EC 3.7.1.3). Genes: kynU (Clos_2733, A8MKD2)
  L-kynurenine + H2O = anthranilate + L-alanine + H(+) [RHEA:16813]
  3-hydroxy-L-kynurenine + H2O = 3-hydroxyanthranilate + L-alanine + H(+) [RHEA:25143]
